Organism: Domibacillus antri. Proteins placed by automatic annotation (unreviewed entries).

Sub-pathway: FMN from riboflavin (ATP route)
Step 1 of 1: riboflavin kinase (EC 2.7.1.26); FAD synthase (EC 2.7.7.2). Genes: BTO30_07395 (A0A1Q8Q5Y2)
  riboflavin + ATP = FMN + ADP + H(+) [RHEA:14357]
  FMN + ATP + H(+) = FAD + diphosphate [RHEA:17237]

Pathway: FMN biosynthesis (cofactor biosynthesis) in Domibacillus antri.
